Pathway: Monobactam biosynthesis - Desulfovectis peckii JCM 17209
KEGG pathway dpk00261
Organism: Desulfovectis peckii JCM 17209
The steps and any description are KEGG's general ones. This genome's genes are matched to them by orthology.
Only part of this genome's gene assignments is listed here.
Class: Metabolism > Biosynthesis of other secondary metabolites

[Reactions]
  (2S,4S)-4-Hydroxy-2,3,4,5-tetrahydrodipicolinate => 2,3,4,5-Tetrahydrodipicolinate. 2,3,4,5-Tetrahydrodipicolinate + NAD+ + H2O <=> (2S,4S)-4-Hydroxy-2,3,4,5-tetrahydrodipicolinate + NADH + H+ (R04198, EC 1.17.1.8). Catalysed by 4-hydroxy-tetrahydrodipicolinate reductase: dapB (JCM17209_11800).
  (2S,4S)-4-Hydroxy-2,3,4,5-tetrahydrodipicolinate => 2,3,4,5-Tetrahydrodipicolinate. 2,3,4,5-Tetrahydrodipicolinate + NADP+ + H2O <=> (2S,4S)-4-Hydroxy-2,3,4,5-tetrahydrodipicolinate + NADPH + H+ (R04199, EC 1.17.1.8). Catalysed by 4-hydroxy-tetrahydrodipicolinate reductase: dapB.
